One subsystem of EMBL GEMs Marichromatium purpuratum 984, a genome-scale metabolic model of Marichromatium purpuratum 984: 4 reactions and 5 genes.
The model file names no subsystems; reactions are grouped by the subsystem or pathway that their identifiers have in BiGG, VMH, KEGG or MetaCyc, so a group may be only a fragment of its pathway.

1. Ornithine transacetylase, EC 2.3.1.35
   N2-Acetyl-L-ornithine + L-Glutamate <=> N-Acetyl-L-glutamate + Ornithine  (cytosol)
   Genes: WP_005221129.1

2. Phenylacetate-CoA ligase (hydroxyphenylacetate), EC 6.2.1.-
   ATP + CoA + 4-Hydroxyphenylacetate => AMP + Diphosphate + 4 Hydroxyphenylacetyl CoA C29H42N7O18P3S  (cytosol)
   Genes: WP_005221248.1 or WP_005221250.1 or WP_005221648.1

3. Phenylacetate-CoA ligase (indoleacetate)
   ATP + CoA + Indole 3 acetate => AMP + Diphosphate + S-2-(indol-3-yl)acetyl-CoA  (cytosol)
   Genes: WP_005221248.1 or WP_005221250.1 or WP_005221648.1

4. Phosphoserine:homoserine phosphotransferase
   L-Homoserine + O-Phospho-L-serine => O-Phospho-L-homoserine + L-Serine  (cytosol)
   Genes: WP_005224455.1

Genes: WP_005221129.1, WP_005221248.1, WP_005221250.1, WP_005221648.1, WP_005224455.1

Subsystem: Amino Acid Metabolism